# ropivacaine pharmacodynamics pathway

Organism: Chlorocebus sabaeus
Source: Rat Genome Database Pathway Ontology annotations
Evidence codes: ISO sequence orthology

The pathway of ropivacaine-target interaction and of the biochemical or physiological responses to drug. The drug exerts its effects by blocking the voltage-gated sodium channels. Genetic variations can cause differences in the response of the organism to the drug.

Genes annotated directly: ISO from SMPDB (30):
- ADRA1A (adrenoceptor alpha 1A)
- ATP1A1 (ATPase Na+/K+ transporting subunit alpha 1)
- ATP1A2 (ATPase Na+/K+ transporting subunit alpha 2)
- ATP1A3 (ATPase Na+/K+ transporting subunit alpha 3)
- ATP1A4 (ATPase Na+/K+ transporting subunit alpha 4)
- ATP1B1 (ATPase Na+/K+ transporting subunit beta 1)
- ATP1B2 (ATPase Na+/K+ transporting subunit beta 2)
- ATP1B3 (ATPase Na+/K+ transporting subunit beta 3)
- ATP1B4 (ATPase Na+/K+ transporting family member beta 4)
- CACNA1A (calcium voltage-gated channel subunit alpha1 A)
- CACNA2D2 (calcium voltage-gated channel auxiliary subunit alpha2delta 2)
- CACNB1 (calcium voltage-gated channel auxiliary subunit beta 1)
- CHRNA4 (cholinergic receptor nicotinic alpha 4 subunit)
- CHRNB2 (cholinergic receptor nicotinic beta 2 subunit)
- DRD1 (dopamine receptor D1)
- FXYD2 (FXYD domain containing ion transport regulator 2)
- GRIN1 (glutamate ionotropic receptor NMDA type subunit 1)
- GRIN2A (glutamate ionotropic receptor NMDA type subunit 2A)
- GRIN3A (glutamate ionotropic receptor NMDA type subunit 3A)
- HTR1A (5-hydroxytryptamine receptor 1A)
- KCND2 (potassium voltage-gated channel subfamily D member 2)
- KCNIP2 (potassium voltage-gated channel interacting protein 2)
- OPRM1 (opioid receptor mu 1)
- PCSK2 (proprotein convertase subtilisin/kexin type 2)
- POMC (proopiomelanocortin)
- SCN10A (sodium voltage-gated channel alpha subunit 10)
- SCN1B (sodium voltage-gated channel beta subunit 1)
- SLC6A2 (solute carrier family 6 member 2)
- SLC6A3 (solute carrier family 6 member 3)
- SLC6A4 (solute carrier family 6 member 4)

Identifier: PW:0002249
Parent terms: is a ropivacaine drug pathway
